MapMan bin: Protein modification > glycosylation > N-linked glycosylation > dolichol-phosphate-linked oligosaccharide precursor assembly > alpha-1,6 mannosyltransferase (ALG12)
Species: Oryza sativa ssp. indica
Database: MapMan bin assignment (PLAZA 5.0)
Identifier: 18.1.1.4.6
Parent bin: Protein modification > glycosylation > N-linked glycosylation > dolichol-phosphate-linked oligosaccharide precursor assembly

Genes assigned to this bin (1):
- OsR498G0409013600.01
